Pyrroloquinoline quinone biosynthesis in Acetobacter persici

Class: Cofactor biosynthesis. Proteins placed by automatic annotation (unreviewed entries).

Member: pyrroloquinoline-quinone synthase (EC 1.3.3.11). Genes: pqqC (DmAi_10570, A0A6V8I5R9)
  6-(2-amino-2-carboxyethyl)-7,8-dioxo-1,2,3,4,7,8-hexahydroquinoline-2,4-dicarboxylate + 3 O2 = pyrroloquinoline quinone + 2 H2O2 + 2 H2O + H(+) [RHEA:10692]
Member: PqqA peptide cyclase (EC 1.21.98.4). Genes: pqqE (DmAi_10590, A0A6V8I632)
  [PQQ precursor protein] + S-adenosyl-L-methionine = E-Y cross-linked-[PQQ precursor protein] + 5'-deoxyadenosine + L-methionine + H(+) [RHEA:56836]
Other members. Genes: DmAi_10580 (A0A1U9LGD3), pqqB (DmAi_10560, A0A6V8I7G3)
